# Alanine, aspartate and glutamate metabolism - Bacillus aquiflavi
KEGG pathway baqu00250
Organism: Bacillus aquiflavi (Prokaryotes > Bacteria > Bacilli > Bacillus)
The steps and any description are KEGG's general ones. This genome's genes are matched to them by orthology.
Only part of this genome's gene assignments is listed here.
Class: Metabolism > Amino acid metabolism

[Reactions]
4-Aminobutanoate <=> Succinate semialdehyde. 4-Aminobutanoate + 2-Oxoglutarate <=> Succinate semialdehyde + L-Glutamate (R01648, EC 2.6.1.19). Catalysed by 4-aminobutyrate aminotransferase / (S)-3-amino-2-methylpropionate transaminase / 5-aminovalerate transaminase: gabT (K6959_09495).
L-Glutamate <=> Ammonia + 2-Oxoglutarate. L-Glutamate + NAD+ + H2O <=> 2-Oxoglutarate + Ammonia + NADH + H+ (R00243, EC 1.4.1.2). Catalysed by glutamate dehydrogenase: K6959_01835, K6959_10035, K6959_13685.
L-Glutamate => L-Glutamine. ATP + L-Glutamate + Ammonia <=> ADP + Orthophosphate + L-Glutamine (R00253, EC 6.3.1.2). Catalysed by glutamine synthetase: glnA (K6959_06400).
L-Glutamine => Ammonia + L-Glutamate. L-Glutamine + H2O <=> L-Glutamate + Ammonia (R00256, EC 3.5.1.2, 6.3.5.5). Catalysed by glutaminase: glsA (K6959_05155); carbamoyl-phosphate synthase large subunit: K6959_04000, carB (K6959_05590); carbamoyl-phosphate synthase small subunit: K6959_05585; phosphoribosylformylglycinamidine synthase subunit PurQ / glutaminase: purQ (K6959_01035).
L-Glutamine => Carbamoyl phosphate. 2 ATP + L-Glutamine + HCO3- + H2O <=> 2 ADP + Orthophosphate + L-Glutamate + Carbamoyl phosphate (R00575, EC 6.3.5.5). Catalysed by carbamoyl-phosphate synthase large subunit: K6959_04000, carB; carbamoyl-phosphate synthase small subunit: K6959_05585.
L-Glutamine => 5-Phosphoribosylamine. 5-Phosphoribosylamine + Diphosphate + L-Glutamate <=> L-Glutamine + 5-Phospho-alpha-D-ribose 1-diphosphate + H2O (R01072, EC 2.4.2.14). Catalysed by amidophosphoribosyltransferase: purF (K6959_01045).
(S)-1-Pyrroline-5-carboxylate <=> L-Glutamate. (S)-1-Pyrroline-5-carboxylate + NAD+ + 2 H2O <=> L-Glutamate + NADH + H+ (R00707, EC 1.2.1.88). Catalysed by 1-pyrroline-5-carboxylate dehydrogenase: pruA (K6959_08530).
(S)-1-Pyrroline-5-carboxylate <=> L-Glutamate. (S)-1-Pyrroline-5-carboxylate + NADP+ + 2 H2O <=> L-Glutamate + NADPH + H+ (R00708, EC 1.2.1.88). Catalysed by 1-pyrroline-5-carboxylate dehydrogenase: pruA.
Pyruvate => L-Alanine. L-Alanine + NAD+ + H2O <=> Pyruvate + Ammonia + NADH + H+ (R00396, EC 1.4.1.1). Catalysed by alanine dehydrogenase: ald (K6959_12835).
L-Aspartate <=> Oxaloacetate. L-Aspartate + 2-Oxoglutarate <=> Oxaloacetate + L-Glutamate (R00355, EC 2.6.1.1). Catalysed by aspartate aminotransferase: K6959_09735.
L-Aspartate => Oxaloacetate. L-Aspartate + H2O + Oxygen <=> Oxaloacetate + Ammonia + Hydrogen peroxide (R00357, EC 1.4.3.16). Catalysed by L-aspartate oxidase: nadB (K6959_11905).
L-Asparagine => L-Aspartate. L-Asparagine + H2O <=> L-Aspartate + Ammonia (R00485, EC 3.5.1.1). Catalysed by L-asparaginase: K6959_10025.
L-Aspartate => Fumarate. L-Aspartate <=> Fumarate + Ammonia (R00490, EC 4.3.1.1). Catalysed by aspartate ammonia-lyase: aspA (K6959_18515).
L-Aspartate <=> L-Asparagine. ATP + L-Aspartate + L-Glutamine + H2O <=> AMP + Diphosphate + L-Asparagine + L-Glutamate (R00578, EC 6.3.5.4). Catalysed by asparagine synthase (glutamine-hydrolysing): asnB (K6959_13315).
L-Aspartate => N6-(1,2-Dicarboxyethyl)-AMP. GTP + IMP + L-Aspartate <=> GDP + Orthophosphate + N6-(1,2-Dicarboxyethyl)-AMP (R01135, EC 6.3.4.4). Catalysed by adenylosuccinate synthase: K6959_16515.
N6-(1,2-Dicarboxyethyl)-AMP => Fumarate. N6-(1,2-Dicarboxyethyl)-AMP <=> Fumarate + AMP (R01083, EC 4.3.2.2). Catalysed by adenylosuccinate lyase: purB (K6959_01025).
L-Aspartate => N-Carbamoyl-L-aspartate. Carbamoyl phosphate + L-Aspartate <=> Orthophosphate + N-Carbamoyl-L-aspartate (R01397, EC 2.1.3.2). Catalysed by aspartate carbamoyltransferase catalytic subunit: K6959_05575.
L-Aspartate => N-(L-Arginino)succinate. ATP + L-Citrulline + L-Aspartate <=> AMP + Diphosphate + N-(L-Arginino)succinate (R01954, EC 6.3.4.5). Catalysed by argininosuccinate synthase: K6959_12860.
N-(L-Arginino)succinate => Fumarate. N-(L-Arginino)succinate <=> Fumarate + L-Arginine (R01086, EC 4.3.2.1). Catalysed by argininosuccinate lyase: argH (K6959_12855).
